Organism: Aquilegia oxysepala
Source: MapMan bin assignment (PLAZA 5.0)

Genes assigned to this bin (2):
- Aqoxy4G00454
- Aqoxy5G00530

MapMan bin: Amino acid metabolism > amino acid racemization > PLP-independent amino acid racemase
Identifier: 4.3.2
Parent bin: Amino acid metabolism > amino acid racemization
